C5-Branched dibasic acid metabolism - Marivivens sp. JLT3646
KEGG pathway don00660
Organism: Marivivens sp. JLT3646 (Prokaryotes > Bacteria > Alphaproteobacteria > Marivivens)
Genes are placed on KEGG's reference pathway by orthology. The organism may not use every step.
Class: Metabolism > Carbohydrate metabolism

Isoleucine biosynthesis, pyruvate => 2-oxobutanoate (module M00535, partly present)
Step 1: Pyruvate => (R)-2-Methylmalate. Reaction R07399. No gene is listed for this step.
Step 2: (R)-2-Methylmalate <=> 2-Methylmaleate. (R)-2-Methylmalate <=> 2-Methylmaleate + H2O (R03896, EC 4.2.1.35). Catalysed by 3-isopropylmalate/(R)-2-methylmalate dehydratase large subunit: BSK21_12900; 3-isopropylmalate/(R)-2-methylmalate dehydratase small subunit: BSK21_12905.
Step 3: 2-Methylmaleate <=> D-erythro-3-Methylmalate. 2-Methylmaleate + H2O <=> D-erythro-3-Methylmalate (R03898, EC 4.2.1.35). Catalysed by 3-isopropylmalate/(R)-2-methylmalate dehydratase large subunit: BSK21_12900; 3-isopropylmalate/(R)-2-methylmalate dehydratase small subunit: BSK21_12905.
Step 4: D-erythro-3-Methylmalate <=> 2-Oxobutanoate. 2-Oxobutanoate + CO2 + NADH + H+ <=> D-erythro-3-Methylmalate + NAD+ (R00994, EC 1.1.1.85). Catalysed by 3-isopropylmalate dehydrogenase: BSK21_12920.

Further reactions
Pyruvate => (S)-2-Acetolactate. (S)-2-Acetolactate + CO2 <=> 2 Pyruvate (R00226, EC 2.2.1.6). Catalysed by acetolactate synthase I/II/III large subunit: BSK21_05260; acetolactate synthase I/III small subunit: BSK21_05255.
Propanoyl-CoA + Glyoxylate <=> L-erythro-3-Methylmalyl-CoA (R00934, EC 4.1.3.24). Catalysed by malyl-CoA/(S)-citramalyl-CoA lyase: BSK21_02035.
L-erythro-3-Methylmalyl-CoA <=> 2-Methylfumaryl-CoA. L-erythro-3-Methylmalyl-CoA <=> 2-Methylfumaryl-CoA + H2O (R05076, EC 4.2.1.148). Catalysed by 2-methylfumaryl-CoA hydratase: BSK21_11425.
Itaconate <=> Itaconyl-CoA. ATP + Itaconate + CoA <=> ADP + Orthophosphate + Itaconyl-CoA (R02404, EC 6.2.1.5). Catalysed by succinyl-CoA synthetase alpha subunit: BSK21_11460; succinyl-CoA synthetase beta subunit: BSK21_11455.
(3S)-Citramalyl-CoA <=> Pyruvate. (3S)-Citramalyl-CoA <=> Acetyl-CoA + Pyruvate (R00237, EC 4.1.3.25). Catalysed by malyl-CoA/(S)-citramalyl-CoA lyase: BSK21_02035.
